Organism: Ipomoea triloba

Inferred computationally, by protein orthology, from the curated rice pathway; names of forms and residue numbers follow that pathway's proteins.

Steps in order:

Step 1. aspartate kinase
L-Asp + ATP -> L-aspartyl-4-phosphate + ADP
Location: cytosol
Catalysed by: aspartate kinase, aspartate kinase activity (EC 2.7.2.4)
Where:
  L-Asp = L-aspartate(1-)
  L-aspartyl-4-phosphate = 4-phospho-L-aspartic acid
  aspartate kinase = any of Homologues of aspartokinase (LOC_OS03G63330.1), Homologues of bifunctional aspartokinase/homoserine dehydrogenase (LOC_OS08G25390.1)
  Homologues of aspartokinase (LOC_OS03G63330.1) = any of itb05g00220, LOC116021681
  Homologues of bifunctional aspartokinase/homoserine dehydrogenase (LOC_OS08G25390.1) = any of LOC116032501, LOC116016430
Leads to: step 2
Leads on, in another pathway, to: aspartate-semialdehyde dehydrogenase plastidic

Step 2. aspartate-semialdehyde dehydrogenase
L-aspartyl-4-phosphate + NADPH + H+ -> L-aspartate-semialdehyde + NADP+ + Pi
Location: cytosol
Catalysed by: aspartate-semialdehyde dehydrogenase, aspartate-semialdehyde dehydrogenase (NADP+) activity (EC 1.2.1.11)
Where:
  L-aspartate-semialdehyde = L-aspartic 4-semialdehyde
  aspartate-semialdehyde dehydrogenase = any of LOC116013866, Homologues of semialdehyde dehydrogenase (LOC_OS03G55280.1)
  Homologues of semialdehyde dehydrogenase (LOC_OS03G55280.1) = any of LOC116025926, LOC115998041
Leads to: step 3
Leads on, in another pathway, to: dihydrodipicolinate synthase

Step 3. homoserine dehydrogenase
L-aspartate-semialdehyde + H+ + NAD(P)H -> homoserine + NAD(P)+
Location: cytosol
Catalysed by: homoserine dehydrogenase, homoserine dehydrogenase activity (EC 1.1.1.3)
Where:
  NAD(P)H = any of NADH, NADPH
  homoserine = L-homoserine
  NAD(P)+ = any of NAD+, NADP+
  homoserine dehydrogenase = any of LOC116015261, Homologues of bifunctional aspartokinase/homoserine dehydrogenase (LOC_OS08G25390.1)
Leads on, in another pathway, to: homoserine kinase

Genes (8): LOC115998041, LOC116013866, LOC116015261, LOC116016430, LOC116021681, LOC116025926, LOC116032501, itb05g00220

Pathway: Homoserine biosynthesis
Plant Reactome R-ITR-1119295; GO: L-homoserine biosynthetic process (GO:0009090)

Part of: Amino acid biosynthesis